Organism: Aquibium oceanicum. Proteins placed by automatic annotation (unreviewed entries).

Sub-pathway: phosphatidylethanolamine from CDP-diacylglycerol
Step 2 of 2: phosphatidylserine decarboxylase (EC 4.1.1.65). Genes: psd (BSQ44_10485, A0A1L3SQR9)
  a 1,2-diacyl-sn-glycero-3-phospho-L-serine + H(+) = a 1,2-diacyl-sn-glycero-3-phosphoethanolamine + CO2 [RHEA:20828]

Pathway: phosphatidylethanolamine biosynthesis (phospholipid metabolism) in Aquibium oceanicum.
